One subsystem of EMBL GEMs Flavobacterium soli DSM 19725, a genome-scale metabolic model of Flavobacterium soli DSM 19725: 3 reactions and 3 genes.
The model file names no subsystems; reactions are grouped by the subsystem or pathway that their identifiers have in BiGG, VMH, KEGG or MetaCyc, so a group may be only a fragment of its pathway.

- ATP + Deoxycytidine -> ADP + DCMP + H+ in the cytosol. Deoxycytidine kinase (EC 2.7.1.145, 2.7.1.213, 2.7.1.74), encoded by WP_026704466.1.
- ATP + Deoxyinosine -> ADP + DIMP in the cytosol. Deoxyinosine kinase, encoded by WP_026704418.1.
- ATP + 2-(Formamido)-N1-(5-phospho-D-ribosyl)acetamidine -> ADP + 5-amino-1-(5-phospho-D-ribosyl)imidazole + H+ + Phosphate in the cytosol. Phosphoribosylaminoimidazole synthetase (EC 6.3.3.1), encoded by WP_026704272.1.

Genes: WP_026704466.1, WP_026704418.1, WP_026704272.1

Subsystem: Nucleotides and nucleic acids